# Protein translocation > endoplasmic reticulum > co-translational insertion system > accessory component TPR7

Organism: Populus trichocarpa
Source: MapMan bin assignment (PLAZA 5.0)

Genes assigned to this bin (2):
- LOC7474918 (outer envelope protein 61)
- LOC18098010 (outer envelope protein 61)

Identifier: 23.3.1.6
Parent bin: Protein translocation > endoplasmic reticulum > co-translational insertion system
